Cellulose Metabolism in Nonomuraea candida NRRL B 24552
Subsystem of EMBL GEMs Nonomuraea candida NRRL B 24552, a genome-scale metabolic model of Nonomuraea candida NRRL B 24552. It holds 3 reactions and 1 gene.
The model file names no subsystems; reactions are grouped by the subsystem or pathway that their identifiers have in BiGG, VMH, KEGG or MetaCyc, so a group may be only a fragment of its pathway.

reaction | equation | compartment | EC | gene rule | PMID
CELASE1: Celluase | H2O + Cellulose (n=4 repeating units) -> 2 Cellobiose | cytosol | - | - | -
CELASE2: Celluase | 2 H2O + Cellulose (n=6 repeating units) -> 3 Cellobiose | cytosol | - | - | -
EGLUCe: Endoglucanase (beta-1,4 glc) (extracellular) | 124 H2O + Celluose (n=500 repeating units, beta-1,4 glc) -> 125 Cellulose (n=4 repeating units) | extracellular space | - | WP_043621033.1 | -